Pathway: Mitophagy - animal - Drosophila arizonae
KEGG pathway daz04137
Organism: Drosophila arizonae (Eukaryotes > Animals > Insects > Diptera)
Genes are placed on KEGG's reference pathway by orthology. The organism may not use every step.
Class: Cellular Processes > Transport and catabolism

Mitochondria act as the energy powerhouse of the cell, and are essential for eukaryotic cells to grow and function normally. However, deleterious byproducts of oxidative phosphorylation process called reactive oxidative species (ROS) lead to mitochondrial dysfunction. If the damage is too excessive to be repaired, such mitochondria are selectively recognized and targeted for degradation by a specific mode of autophagy, termed mitophagy. The loss of the mitochondrial membrane potential can induce mitophagy, involving the kinase PINK1 and the E3 ligase Parkin. PINK1 serves as the sensor for the mitochondrial depolarization and recruits Parkin, followed by ubiquitin-dependent recruitment of mitophagy receptors. There are also several PINK1/Parkin-independent mitophagy pathways, in which a group of LIR-containing receptors are required in response to different stimuli. Mitophagy contributes to the maintenance of a healthy mitochondrial network and the prevention of programmed cell death.

[Interactions and regulation (reference wiring, genes placed by orthology)]
Smurf activates the complex of RpL40/RpS27A/Ubi-p63E + fzo group (fzo, Marf, Miro, zda, Tom70) by ubiquitination.
108617884 [MARCH5]/108619666 [MARCH5] activates the complex of RpL40/RpS27A/Ubi-p63E + fzo group by ubiquitination.
The complex of Pink1 + Tom40/108618585 [TOM40] + Tom70 + tomboy20/Tom20 + Tom7 activates sinah/sina, ari-1 and Atg6.
The complex of Pink1 + Tom40/108618585 [TOM40] + Tom70 + tomboy20/Tom20 + Tom7 activates park by phosphorylation.
ari-1 activates the complex of RpL40/RpS27A/Ubi-p63E + fzo group by ubiquitination.
sinah/sina activates the complex of RpL40/RpS27A/Ubi-p63E + fzo group by ubiquitination.
park activates the complex of RpL40/RpS27A/Ubi-p63E + fzo group by ubiquitination.
park inhibits fzo/Marf.
fzo/Marf binds Opa1.
HUWE1 activates the complex of RpL40/RpS27A/Ubi-p63E + fzo group by ubiquitination.
Mul1 activates the complex of RpL40/RpS27A/Ubi-p63E + fzo group by ubiquitination.
Usp8 activates park.
Usp30 inhibits fzo group.
CkIIalpha group (CkIIalpha, CkIIbeta2, CkIIbeta, 108615091 [CSNK2B]) inhibits 108620340 [FUNDC1] by phosphorylation.
108620340 [FUNDC1] binds Atg8a/Atg8b.
Src64B inhibits 108620340 [FUNDC1] by phosphorylation.
Pgam5-2/Pgam5 inhibits 108620340 [FUNDC1] by dephosphorylation.
BNIP3 binds Atg8a/Atg8b.
PEK activates eIF2alpha by phosphorylation.
eIF2alpha activates crc.
crc induces expression of park.
Ras85D/Ras64B indirectly activates sima.
sima induces expression of BNIP3.
bsk activates Jra by phosphorylation.
zda binds Atg8a/Atg8b.
Mul1 binds Atg8a/Atg8b.
108615154 [SAM50] binds Atg8a/Atg8b.
Phb2 binds Atg8a/Atg8b.
108613401 [MTX]/108614522 [MTX]/108618456 [MTX] binds Atg8a/Atg8b.
Rabex-5 activates 108610655 [RAB5B].
The complex of Mon1 + Ccz1 activates Rab7.
Fis1 activates Tbc1d15-17.
Tbc1d15-17 activates Rab7.

[Genes]
Pink1 (108619685): uncharacterized protein LOC108619685 [K05688; EC 2.7.11.1]
Tom7 (108616752): mitochondrial import receptor subunit TOM7 homolog [K17771]
108618585: mitochondrial import receptor subunit TOM40 homolog 1-like [K11518]
Tom40 (108618927): mitochondrial import receptor subunit TOM40 homolog 1 [K11518]
tomboy20 (108609447): mitochondrial import receptor subunit TOM20 homolog B [K17770]
Tom20 (108620317): mitochondrial import receptor subunit TOM20 homolog [K17770]
Tom70 (108611204): mitochondrial import receptor subunit TOM70 isoform X1 [K17768]
park (108613104): E3 ubiquitin-protein ligase parkin isoform X1 [K04556; EC 2.3.2.31]
108617884: E3 ubiquitin-protein ligase MARCH5 [K10660; EC 2.3.2.27]
108619666: E3 ubiquitin-protein ligase MARCH5 [K10660; EC 2.3.2.27]
Smurf (108616218): E3 ubiquitin-protein ligase Smurf1 [K04678; EC 2.3.2.26]
Mul1 (108613091): mitochondrial ubiquitin ligase activator of nfkb 1 [K15688; EC 2.3.2.27]
HUWE1 (108618013): uncharacterized protein LOC108618013 [K10592; EC 2.3.2.26]
sinah (108613198): probable E3 ubiquitin-protein ligase sinah [K04506; EC 2.3.2.27]
sina (108613199): E3 ubiquitin-protein ligase sina [K04506; EC 2.3.2.27]
ari-1 (108618942): protein ariadne-1 isoform X1 [K11968; EC 2.3.2.31]
fzo (108611688): transmembrane GTPase fzo [K06030; EC 3.6.5.-]
Marf (108619499): transmembrane GTPase Marf isoform X1 [K06030; EC 3.6.5.-]
Miro (108608656): mitochondrial Rho GTPase isoform X1 [K07870; EC 3.6.5.-]
RpL40 (108611961): ubiquitin-60S ribosomal protein L40 [K02927]
RpS27A (108610432): ubiquitin-40S ribosomal protein S27a [K02977]
Ubi-p63E (108613051): ubiquitin [K02977]
IKKepsilon (108611159): serine/threonine-protein kinase TBK1 [K05410; EC 2.7.11.10]
Atg8a (108618305): gamma-aminobutyric acid receptor-associated protein [K08341]
Atg8b (108621500): gamma-aminobutyric acid receptor-associated protein [K08341]
Atg6 (108614703): beclin-1-like protein [K08334]
Usp8 (108620960): ubiquitin carboxyl-terminal hydrolase 8 isoform X1 [K11839; EC 3.4.19.12]
Usp30 (108619129): ubiquitin carboxyl-terminal hydrolase 30 homolog [K11851; EC 3.4.19.12]
Pgam5-2 (108617612): serine/threonine-protein phosphatase Pgam5, mitochondrial [K15637; EC 3.1.3.16]
Pgam5 (108618881): serine/threonine-protein phosphatase Pgam5, mitochondrial isoform X1 [K15637; EC 3.1.3.16]
CkIIalpha (108621621): casein kinase II subunit alpha [K03097; EC 2.7.11.1]
108615091: suppressor-of-stellate-like protein [K03115]
CkIIbeta2 (108616123): casein kinase II subunit beta' [K03115]
CkIIbeta (108619162): casein kinase II subunit beta isoform X1 [K03115]
Src64B (108613961): tyrosine-protein kinase Src64B isoform X1 [K05704; EC 2.7.10.2]
108620340: FUN14 domain-containing protein 2-like [K17986]
BNIP3 (108614156): uncharacterized protein LOC108614156 isoform X1 [K15464]
zda (108616593): peptidyl-prolyl cis-trans isomerase FKBP8 [K09574; EC 5.2.1.8]
108615154: SAM50-like protein CG7639 [K07277]
Phb2 (108615294): prohibitin-2 [K17081]
108613401: metaxin-1 homolog [K17776]
108614522: metaxin-2 isoform X1 [K17776]
108618456: metaxin-2 [K17776]
PEK (108620956): eukaryotic translation initiation factor 2-alpha kinase isoform X1 [K08860; EC 2.7.11.1]
eIF2alpha (108619265): eukaryotic translation initiation factor 2 subunit 1 [K03237]
crc (108610991): pinin isoform X1 [K04374]
bsk (108610426): stress-activated protein kinase JNK [K04440; EC 2.7.11.24]
Jra (108617394): transcription factor AP-1 [K04448]
Ras85D (108620967): ras-like protein 1 [K07827]
Ras64B (108612536): ras-like protein 2 [K07830]
sima (108610625): LOW QUALITY PROTEIN: protein similar [K08268]
foxo (108611366): forkhead box protein O isoform X1 [K09408]
Rabex-5 (108613853): rab5 GDP/GTP exchange factor [K20131]
108610655: ras-related protein Rab-5B [K07888]
Mon1 (108610519): vacuolar fusion protein MON1 homolog A [K20195]
Ccz1 (108613038): vacuolar fusion protein CCZ1 homolog [K27045]
Rab7 (108612919): ras-related protein Rab-7a [K07897; EC 3.6.5.2]
Tbc1d15-17 (108609740): TBC1 domain family member 15 [K20168]
Fis1 (108610100): mitochondrial fission 1 protein [K17969]
Atg9 (108615886): autophagy-related protein 9A [K17907]
Opa1 (108617322): dynamin-like 120 kDa protein, mitochondrial isoform X1 [K17079; EC 3.6.5.5]
TER94 (108615357): transitional endoplasmic reticulum ATPase TER94 isoform X1 [K13525]
